Organism: Citrus clementina
Source: MapMan bin assignment (PLAZA 5.0)

Subunit 1 (1):
LOC18031377

Subunit 2 (1):
- LOC18037248 (DNA-directed RNA polymerase I subunit 2)

MapMan bin: RNA biosynthesis > DNA-dependent RNA polymerase (Pol) complexes > Pol I catalytic components
Identifier: 15.1.1
Parent bin: RNA biosynthesis > DNA-dependent RNA polymerase (Pol) complexes
Child terms with annotated genes: RNA biosynthesis > DNA-dependent RNA polymerase (Pol) complexes > Pol I catalytic components > subunit 1 (1); RNA biosynthesis > DNA-dependent RNA polymerase (Pol) complexes > Pol I catalytic components > subunit 2 (1)
